Pathway: O-Antigen repeat unit biosynthesis - Mycolicibacter virginiensis
KEGG pathway mvm00542
Organism: Mycolicibacter virginiensis (Prokaryotes > Bacteria > Actinomycetota > Mycolicibacter)
Derived from the reference map by orthology, which does not show that the pathway is active here.
Class: Metabolism > Glycan biosynthesis and metabolism

## Genes
- MJO54_07215: undecaprenyl/decaprenyl-phosphate alpha-N-acetylglucosaminyl 1-phosphate transferase [K02851; EC 2.7.8.33, 2.7.8.35]
